Organism: Erigeron canadensis
Source: MapMan bin assignment (PLAZA 5.0)

Genes assigned to this bin (10):
ECA238G3131, ECA246G4751, ECA234G2244, ECA248G1091, ECA248G2865, ECA247G2819, ECA238G0505, ECA236G0680, ECA238G1179, ECA238G3836

MapMan bin: Vesicle trafficking > post-Golgi trafficking > target membrane fusion > membrane fusion complexes > R-type SNARE longin components > VAMP7-group component
Identifier: 22.3.5.1.5.1
Parent bin: Vesicle trafficking > post-Golgi trafficking > target membrane fusion > membrane fusion complexes > R-type SNARE longin components
